Organism: Danio rerio

Receptors in cell-cell communication lists:
1. KLRK1_HCST: listed by CellChatDB; NKG2D signalling; cell-cell contact; PMID 24223577

Ligand: mhc1lga